Sphingolipid metabolism in unclassified Christensenellaceae-Catabacteriaceae (metagenomic species pangenome msp_1072)
Subsystem of Gut microbiome atlas model msp_1072, a genome-scale metabolic model of unclassified Christensenellaceae-Catabacteriaceae (metagenomic species pangenome msp_1072). It holds 4 reactions.
The model file names no subsystems; reactions are grouped by the subsystem or pathway that their identifiers have in BiGG, VMH, KEGG or MetaCyc, so a group may be only a fragment of its pathway.

1. beta-D-Galactosyl-1,4-beta-D-glucosylceramide galactohydrolase (rxn02409), EC 3.2.1.23
   H2O + LacCer → beta D-Galactose + Glucocerebroside  (cytosol)

2. D-Glucosyl-N-acylsphingosine glucohydrolase (rxn01089), EC 3.2.1.45
   H2O + Glucocerebroside → D-Glucose + Ceramide  (cytosol)

3. beta-D-Galactosyl-1,4-beta-D-glucosylceramide galactohydrolase (rxn11567), EC 3.2.1.23
   H2O + LacCer → Galactose + Glucocerebroside  (cytosol)

4. Digalactosylceramide galactohydrolase (rxn11587), EC 3.2.1.22
   H2O + Digalactosylceramide → Galactose + Cerebroside  (cytosol)